Organism: Solanum lycopersicum
Source: MapMan bin assignment (MapMan store resource 539)

Amino acid transporter (7):
- AAP1 (amino acid transporter)
- AAP2 (amino acid transporter)
- AAP3 (amino acid transporter)
- LOC101245454 (amino acid permease 6)
- LOC101252966 (amino acid permease 6)
- LOC101266842 (probable amino acid permease 7)
- LOC101267140 (probable amino acid permease 7)

Amino acid transporter (12):
LOC101248631 LOC101250935 LOC101257651 LOC101262414 LOC101266818 LOC101268233 LOC101268857 Solyc02g093870 Solyc04g082220 Solyc05g014530 Solyc10g055750 Solyc12g027880

Proline transporter (4):
LOC101253191, ProT1, ProT2, Solyc05g052820

Amino acid transporter (5):
- LOC101245426 (amino acid transporter AVT3C-like)
- LOC101253878 (amino acid transporter AVT3C)
- LOC101261384 (transmembrane amino acid transporter family protein)
- LOC101262059 (amino acid transporter AVT3B-like)
- LOC101263188 (amino acid transporter AVT3B)

Auxin transporter (5):
LAX1, LAX2, LAX3, LAX4, LAX5

Gamma-aminobutyric acid transporter (2):
- LOC101245324 (GABA transporter 1)
- LOC101262033 (probable GABA transporter 2)

Transporter (18):
- LOC101245417 (amino acid transporter AVT1C)
- LOC101247382 (amino acid transporter AVT6A)
- LOC101250885 (amino acid transporter AVT6A)
- LOC101253654 (amino acid transporter AVT6A)
- LOC101255449 (amino acid transporter AVT1D-like)
- LOC101261601 (amino acid transporter AVT6E)
- LOC101262784 (amino acid transporter AVT1I)
- LOC101266946 (amino acid transporter AVT6C-like)
- LOC101267002 (amino acid transporter AVT1A)
- LOC101267241 (amino acid transporter AVT6C)
- Solyc03g013440
- Solyc03g063030
- Solyc05g052300
- Solyc05g053970
- Solyc05g054025
- Solyc06g061260
- Solyc06g061270
- Solyc09g098380

MapMan bin: Solute transport > carrier-mediated transport > APC superfamily > AAAP family
Identifier: 24.2.3.4
Parent bin: Solute transport > carrier-mediated transport > APC superfamily
Child terms with annotated genes: Solute transport > carrier-mediated transport > APC superfamily > AAAP family > amino acid transporter (AAP) (7); Solute transport > carrier-mediated transport > APC superfamily > AAAP family > amino acid transporter (LHT) (12); Solute transport > carrier-mediated transport > APC superfamily > AAAP family > proline transporter (ProT) (4); Solute transport > carrier-mediated transport > APC superfamily > AAAP family > amino acid transporter (ANT) (5); Solute transport > carrier-mediated transport > APC superfamily > AAAP family > auxin transporter (AUX/LAX) (5); Solute transport > carrier-mediated transport > APC superfamily > AAAP family > gamma-aminobutyric acid transporter (GAT) (2); Solute transport > carrier-mediated transport > APC superfamily > AAAP family > solute transporter (AAAP) (18)
